1867263.3 (emmamglass/ProbioticsAndWomensHealth): Streptomycin biosynthesis
Organism: Elizabethkingia occulta
7 reactions and 15 genes.
The model file names no subsystems; reactions are grouped by the subsystem or pathway that their identifiers have in BiGG, VMH, KEGG or MetaCyc, so a group may be only a fragment of its pathway.
Identifiers like elb:VO54_03777 are KEGG genes, often of other species, which seem to stand in for this genome's matching genes.

1. Hexokinase (rxn34232_c), EC 2.7.1.1, 2.7.1.2
   ATP + D-Glucose ⇌ D-glucose-6-phosphate + ADP + H+  (cytosol)
   Genes: elb:VO54_03777 or myl:C3E77_01360 or ego:BBD34_07880 or elb:VO54_02164

2. Dttp:Alpha-D-Glucose-1-Phosphate Thymidylyltransferase (rxn33715_c), EC 2.7.7.24
   Glucose-1-phosphate + TTP ⇌ PPi + dTDPglucose  (cytosol)
   Genes: emn:M876_13580 or efal:FH779_17315 or lst:LSS_01179

3. Dtdp-Glucose 4,6-Dehydratase (rxn33182_c), EC 4.2.1.46
   dTDPglucose → dTDP-4-oxo-6-deoxy-D-glucose + H2O  (cytosol)
   Genes: este:HNV03_00250 or elz:FCS00_14745

4. dTDP-4-dehydro-6-deoxy-D-glucose 3,5-epimerase (rxn02000_c), EC 5.1.3.13
   dTDP-4-oxo-6-deoxy-D-glucose ⇌ dTDP-4-oxo-L-rhamnose  (cytosol)
   Genes: elb:VO54_03350

5. Dtdp-4-Dehydrorhamnose Reductase (rxn32259_c), EC 1.1.1.133
   dTDP-4-oxo-L-rhamnose + NADPH + H+ ⇌ dTDP-rhamnose + NADP  (cytosol)
   Genes: een:BBD30_05700 or ego:BBD34_08840

6. Myo-Inositol-1(Or 4)-Monophosphatase (rxn28001_c), EC 3.1.3.25
   Inositol 3-phosphate + H2O → Phosphate + L-Inositol  (cytosol)
   Genes: eat:EAT1b_2794

7. myo-Inositol:NAD+ 2-oxidoreductase (rxn00879_c), EC 1.1.1.18
   L-Inositol + NAD ⇌ 2-Inosose + NADH + H+  (cytosol)
   Genes: vte:BHY08_01340 or srl:SOD_c22250